Glycerol degradation via glycerol kinase pathway in Donghicola tyrosinivorans

Class: Polyol metabolism. Proteins placed by automatic annotation (unreviewed entries).

Sub-pathway: sn-glycerol 3-phosphate from glycerol
Step 1 of 1: glycerol kinase (EC 2.7.1.30). Genes: glpK (CLV74_109185, A0A2T0WMD5)
  glycerol + ATP = sn-glycerol 3-phosphate + ADP + H(+) [RHEA:21644]
